L-tryptophan biosynthesis in Tistlia consotensis USBA 355

Class: Amino-acid biosynthesis. Proteins placed by automatic annotation (unreviewed entries).

Sub-pathway: L-tryptophan from chorismate
Step 1 of 5: anthranilate synthase (EC 4.1.3.27). Genes: trpE (SAMN05428998_1298, A0A1Y6CKM3)
  chorismate + L-glutamine = anthranilate + pyruvate + L-glutamate + H(+) [RHEA:21732]
Step 2 of 5: anthranilate phosphoribosyltransferase (EC 2.4.2.18). Genes: trpD (SAMN05428998_12927, A0A1Y6CQ37)
  N-(5-phospho-beta-D-ribosyl)anthranilate + diphosphate = 5-phospho-alpha-D-ribose 1-diphosphate + anthranilate [RHEA:11768]
Step 3 of 5: phosphoribosylanthranilate isomerase (EC 5.3.1.24). Genes: trpF (SAMN05428998_101662, A0A1Y6B684)
  N-(5-phospho-beta-D-ribosyl)anthranilate = 1-(2-carboxyphenylamino)-1-deoxy-D-ribulose 5-phosphate [RHEA:21540]
Step 4 of 5: indole-3-glycerol-phosphate synthase (EC 4.1.1.48). Genes: trpC (SAMN05428998_12928, A0A1Y6CSC8)
  1-(2-carboxyphenylamino)-1-deoxy-D-ribulose 5-phosphate + H(+) = (1S,2R)-1-C-(indol-3-yl)glycerol 3-phosphate + CO2 + H2O [RHEA:23476]
Step 5 of 5: tryptophan synthase (EC 4.2.1.20). Genes: trpA (SAMN05428998_101660, A0A1Y6BAM5), trpB (SAMN05428998_101661, A0A1Y6BBA4)
  (1S,2R)-1-C-(indol-3-yl)glycerol 3-phosphate + L-serine = D-glyceraldehyde 3-phosphate + L-tryptophan + H2O [RHEA:10532]
